Organism: Rattus rattus
Source: Rat Genome Database Pathway Ontology annotations
Evidence codes: ISO sequence orthology

Genes annotated directly: ISO from SMPDB (16):
- Amdhd2 (amidohydrolase domain containing 2)
- Chit1 (chitinase 1)
- Cmas (cytidine monophosphate N-acetylneuraminic acid synthetase)
- Gfpt1 (glutamine--fructose-6-phosphate transaminase 1)
- Gne (glucosamine (UDP-N-acetyl)-2-epimerase/N-acetylmannosamine kinase)
- Gnpda1 (glucosamine-6-phosphate deaminase 1)
- Gnpnat1 (glucosamine-phosphate N-acetyltransferase 1)
- Hexa (hexosaminidase subunit alpha)
- Hk1 (hexokinase 1)
- Nagk (N-acetylglucosamine kinase)
- Nanp (N-acetylneuraminic acid phosphatase)
- Nans (N-acetylneuraminate synthase)
- Npl (N-acetylneuraminate pyruvate lyase)
- Pgm3 (phosphoglucomutase 3)
- Renbp (renin binding protein)
- Uap1 (UDP-N-acetylglucosamine pyrophosphorylase 1)

Pathway: french type sialuria pathway
Alterations in the biosynthetic pathway of sialic acid (N-acetylneuraminic acid) lead to its excessive accumulation in the urine, resulting in several phenotypes.
Identifier: PW:0001702
Synonyms: french type sialuria disease pathway
Parent terms: is a sialic acid storage disease pathway
